# Cell wall organisation > pectin > rhamnogalacturonan I > biosynthesis > 1,5-alpha-arabinosyltransferase

Organism: Punica granatum
Source: MapMan bin assignment (PLAZA 5.0)

Genes assigned to this bin (1):
- PGR042G0602

Identifier: 21.3.2.1.2
Parent bin: Cell wall organisation > pectin > rhamnogalacturonan I > biosynthesis
